Trehalose biosynthesis in Kribbella amoyensis

Class: Glycan biosynthesis. Proteins placed by automatic annotation (unreviewed entries).

Member: trehalose-phosphatase (EC 3.1.3.12). Genes: FB561_2935 (A0A561BSM8)
  alpha,alpha-trehalose 6-phosphate + H2O = alpha,alpha-trehalose + phosphate [RHEA:23420]
Other members. Genes: FB561_2412 (A0A561BQZ7)
